Pentose phosphate pathway in Rhizobium alamii YR540
Subsystem of EMBL GEMs Rhizobium alamii YR540, a genome-scale metabolic model of Rhizobium alamii YR540. It holds 13 reactions and 20 genes.
The model file names no subsystems; reactions are grouped by the subsystem or pathway that their identifiers have in BiGG, VMH, KEGG or MetaCyc, so a group may be only a fragment of its pathway.

1. Sedoheptulose 1,7-bisphosphate D-glyceraldehyde-3-phosphate-lyase, EC 4.1.2.13
   Sedoheptulose 1,7-bisphosphate ⇌ Dihydroxyacetone phosphate + D-Erythrose 4-phosphate  (cytosol)
   Genes: WP_037097439.1

2. Transaldolase, EC 2.2.1.2
   Glyceraldehyde 3-phosphate + Sedoheptulose 7-phosphate ⇌ D-Erythrose 4-phosphate + D-Fructose 6-phosphate  (cytosol)
   Genes: WP_037103337.1

3. Transketolase, EC 2.2.1.1
   D-Erythrose 4-phosphate + D-Xylulose 5-phosphate ⇌ D-Fructose 6-phosphate + Glyceraldehyde 3-phosphate  (cytosol)
   Genes: WP_037103768.1 or WP_037109690.1 or (WP_037097367.1 and WP_037097711.1)

4. Transketolase, EC 2.2.1.1
   Alpha-D-Ribose 5-phosphate + D-Xylulose 5-phosphate ⇌ Glyceraldehyde 3-phosphate + Sedoheptulose 7-phosphate  (cytosol)
   Genes: WP_037103768.1 or WP_037109690.1 or (WP_037097367.1 and WP_037097711.1)

5. Glucose 6-phosphate dehydrogenase, EC 1.1.1.49
   D-Glucose 6-phosphate + NADP+ ⇌ 6-phospho-D-glucono-1,5-lactone + H+ + NADPH  (cytosol)
   Genes: WP_007815405.1 or WP_007819337.1 or WP_037105410.1

6. 6-phosphogluconolactonase, EC 3.1.1.31
   6-phospho-D-glucono-1,5-lactone + H2O → 6-Phospho-D-gluconate + H+  (cytosol)
   Genes: WP_037109004.1

7. 6-phosphogluconate dehydratase, EC 4.2.1.12
   6-Phospho-D-gluconate → 2-Dehydro-3-deoxy-D-gluconate 6-phosphate + H2O  (cytosol)
   Genes: WP_037098132.1 or WP_037109001.1

8. 2-dehydro-3-deoxy-phosphogluconate aldolase, EC 4.1.2.55
   2-Dehydro-3-deoxy-D-gluconate 6-phosphate → Glyceraldehyde 3-phosphate + Pyruvate  (cytosol)
   Genes: WP_037103414.1

9. Phosphogluconate dehydrogenase, EC 1.1.1.44
   6-Phospho-D-gluconate + NADP+ → CO2 + NADPH + D-Ribulose 5-phosphate  (cytosol)
   Genes: WP_007826571.1 or WP_037099266.1

10. Ribulose 5-phosphate 3-epimerase, EC 5.1.3.1
   D-Ribulose 5-phosphate ⇌ D-Xylulose 5-phosphate  (cytosol)
   Genes: WP_037097920.1 or WP_037102602.1

11. Ribose-5-phosphate isomerase, EC 5.3.1.6
   Alpha-D-Ribose 5-phosphate ⇌ D-Ribulose 5-phosphate  (cytosol)
   Genes: WP_007827182.1 or WP_037097411.1

12. Glucose 6 phosphate isomerase, EC 5.3.1.9
   D-Glucose 6-phosphate ⇌ Beta D glucose 6 phosphate  (cytosol)
   Genes: WP_037101069.1

13. Beta-D-Glucose-6-phosphate NADP+ 1-oxoreductase, EC 1.1.1.49
   NADP+ + Beta D glucose 6 phosphate → 6-phospho-D-glucono-1,5-lactone + H+ + NADPH  (cytosol)
   Genes: WP_007819337.1

Genes: WP_037103414.1, WP_037098132.1, WP_037109001.1, WP_037097439.1, WP_007819337.1, WP_007815405.1, WP_037105410.1, WP_037101069.1, WP_007826571.1, WP_037099266.1, WP_037109004.1, WP_037097920.1, WP_037102602.1, WP_007827182.1, WP_037097411.1, WP_037103337.1, WP_037103768.1, WP_037109690.1, WP_037097367.1, WP_037097711.1